A KEGG organism pathway
Organism: Actinoplanes ianthinogenes (Prokaryotes > Bacteria > Actinomycetota > Actinoplanes)
Derived from the reference map by orthology, which does not show that the pathway is active here.

[Interactions and regulation (reference wiring, genes placed by orthology)]
* penA inhibits beta-Lactam antibiotics.
* beta-Lactam antibiotics inhibits Aiant_60890 [ftsI].
* beta-Lactam antibiotics indirectly activates Aiant_50430 [oppA] group (Aiant_50430 [oppA], Aiant_50440 [oppB], Aiant_50450 [oppC], Aiant_50460 [oppD], Aiant_50470 [oppF]).
* beta-Lactam antibiotics activates Aiant_72550 [blaR1].
* Aiant_72550 [blaR1] inhibits Aiant_72540 [blaI].
* Aiant_72540 [blaI] represses expression of penA.
* Aiant_50430 [oppA] group indirectly activates Aiant_22690 [nagZ] group (Aiant_22690 [nagZ], Aiant_32460 [nagZ], Aiant_57640 [nagZ], Aiant_77610 [nagZ]).
* Aiant_22690 [nagZ] group indirectly inhibits Aiant_72540 [blaI].

[Genes]
* Aiant_22690: hydrolase [K01207; EC 3.2.1.52]
* Aiant_32460: sugar hydrolase [K01207; EC 3.2.1.52]
* Aiant_57640: beta-N-acetylhexosaminidase [K01207; EC 3.2.1.52]
* Aiant_77610: beta-N-acetylhexosaminidase [K01207; EC 3.2.1.52]
* Aiant_50430: putative peptide ABC transporter DppA [K15580]
* Aiant_50440: ABC transporter permease [K15581]
* Aiant_50450: peptide ABC transporter permease [K15582]
* Aiant_50460: ABC transporter ATP-binding protein [K15583]
* Aiant_50470: ABC transporter ATP-binding protein [K10823]
* Aiant_72550: integral membrane protein [K02172]
* Aiant_72540: hypothetical protein [K02171]
* penA (Aiant_80380): beta-lactamase [K17836; EC 3.5.2.6]
* Aiant_19680: RtcB family protein [K18148]
* Aiant_60890: hypothetical protein [K03587; EC 3.4.16.4]

The pathway described above: beta-Lactam resistance - Actinoplanes ianthinogenes
KEGG pathway aih01501
Class: Human Diseases > Drug resistance: antimicrobial

[Modules complete in this genome]
* beta-Lactam resistance, Bla system (M00627)
